Organism: Ricinus communis
Source: CastorbeanCyc enzyme list, placed on PMN pathways by enzyme name (computationally predicted pathway/genome database)

Steps:
1. uracil + NADPH + H+ => 5,6-dihydrouracil + NADP+ (EC 1.3.1.2)
   enzyme: dihydropyrimidine dehydrogenase, encoded by 27791.T000004
2. H2O + 5,6-dihydrouracil => H+ + 3-ureidopropanoate (EC 3.5.2.2)
   enzyme: dihydropyrimidinase, encoded by 29868.T000017
3. 3-ureidopropanoate + H2O + 2 H+ => β-alanine + ammonium + CO2 (EC 3.5.1.6)
   no enzyme is linked to this step in the database

Genes (2): 27791.T000004, 29868.T000017

This is the pathway uracil degradation I (reductive)

Identifier: PWY-3982
Synonyms: β-alanine biosynthesis
Pathway class: β Alanine Biosynthesis; Uracil Degradation
Linked pathways: uracil -> pyrimidine deoxyribonucleosides degradation
Evidence in the reference record: computational

Summary (from the reference record of this pathway):
General Information: Pyrimidines can be catabolized through three different pathways. The best characterized is the reductive pathway (this pathway and thymine degradation(reductive)) in which pyrimidines are reduced toβ-amino acids, CO2 and ammonia. The pathway is found in mammals, microorganisms and plants [PMID 13428755, 13416173, 8650301]. The oxidative pathway is only found in a few bacterial species and has not been characterized nearly as well. In it uracil is converted to urea and malonate via barbiturate [PMID 12981104, 14955523]. A third pathway has recently been discovered in E. coli and other bacteria, but has not been characterized yet [PMID 16540542]. β-alanine is a central component of (R)-pantothenate and γ-butyrobetaine biosynthesis. In bacteria the synthesis of β-alanine occurs through the decarboxylation of L-aspartate. This route of biosynthesis however appears to be unique to prokaryotes and absent in eukaryotes. In several plants species as well as mammals β-alanine was shown to be derived from the degradation of uracil [PMID 8650301]. Radiotracer experiments in germinating grains of Triticum sativum and whole plants of Limonium latifolium showed that uracil can be efficiently converted to the β-alanine. Experiments in Arabidopsis plants indicate that pyrimidine degradation may play an important role in re-allocating nitrogen stored in pyrimidines to general nitrogen metabolism pathways under conditions of low nitrogen [PMID 19413687]. In Arabidopsis thaliana: In Arabidopsis thaliana, at least three different enzymes have been linked to this pathway based on mutant phenotypes. Mutant plants (pyd1, pyd2, and pyd3) have increased levels of uracil and decreased release of labeled CO2 from C14-labeled uracil [PMID 19413687]. Furthermore, pyd2 and pyd3 mutants cannot survive on uracil as their sole nitrogen source indicating that these two enzymes are required for uracil catabolism. pyd1 mutants can survive on uracil and have a higher fraction of labeled uracil metabolized than the other two mutants suggesting that another may catalyze the first reaction in the pathway or that an alternative route of uracil degradation that still includes the second and and third reactions shown in this pathway [PMID 19413687]. Transcripts of all three Arabidopsis genes associated with this pathway (PYD1, 2, and 3), are up-regulated by growth under low nitrogen conditions or in the presence of high levels of uracil [PMID 19413687]. Currently, very little is known about the sub-cellular compartmentation of this pathway. But, the finding that PYD1 localizes to the plastid, PYD2 to the secretory system, and PYD3 to the cytosol indicates that this degradation pathway may be associated with more than one organelle [PMID 19413687] and that various intermediates may need to be transported during the catabolic process.
